1544413.3 (emmamglass/ProbioticsAndWomensHealth): Starch and sucrose metabolism
Organism: Corynebacterium lowii
16 reactions and 19 genes.
The model file names no subsystems; reactions are grouped by the subsystem or pathway that their identifiers have in BiGG, VMH, KEGG or MetaCyc, so a group may be only a fragment of its pathway.
Identifiers like cgl:NCgl2553 are KEGG genes, often of other species, which seem to stand in for this genome's matching genes.

reaction | equation | compartment | EC | gene rule | PMID
R06212 | Sucrose + Protein N-pros-phosphohistidine <=> 6-Phosphosucrose + Protein histidine | cytosol | 2.7.1.69 | cgl:NCgl2553 or sele:ADJ74_00890 or cted:CTEST_11560 | -
Beta-Fructofuranosidase | H2O + 6-Phosphosucrose <=> D-glucose-6-phosphate + D-Fructose | cytosol | 3.2.1.26 | cfk:CFRA_04450 or cfk:CFRA_02100 | -
rxn11965 | TRHL + Protein N-pros-phosphohistidine <=> Trehalose 6-phosphate + Protein histidine | cytosol | 2.7.1.69 | amyy:YIM_17735 | -
Udpglucose:D-Glucose-6-Phosphate 1-Alpha-D-Glucosyltransferase, Nucleus | UDP-glucose + 6-O-phosphonato-alpha-D-glucopyranose <=> UDP + Trehalose 6-phosphate | cytosol | 2.4.1.15 | cfk:CFRA_10135 | -
R06228 | H2O + Trehalose 6-phosphate <=> TRHL + Phosphate | cytosol | 3.1.3.12 | cfk:CFRA_10145 or mche:BB28_02750 | -
Protein-N(pai)-phosphohistidine:sugar N(pai)-phosphotransferase | Maltose + Protein N-pros-phosphohistidine <=> maltose-6-phosphate + Protein histidine | cytosol | 2.7.1.69 | amyy:YIM_17735 or rter:IDM49_03585 | -
D-Glucoside glucohydrolase | D-Glucoside + H2O <=> D-Glucose + ROH | cytosol | 3.2.1.21 | mfol:DXT68_14260 or noa:BKM31_32915 | -
Cellobiose Glucohydrolase | CELB + H2O <=> 2 beta-D-Glucose | cytosol | 3.2.1.21 | mfol:DXT68_14260 or noa:BKM31_32915 | -
Isomaltose 6-alpha-D-glucanohydrolase | Brachiose + H2O <=> beta-D-Glucose + ALPHA-D-GLUCOSE | cytosol | 3.2.1.10 | rter:IDM49_03570 | -
R06088 | H2O + Sucrose <=> ALPHA-D-GLUCOSE + FRUCTOSE | cytosol | 3.2.1.20, 3.2.1.26, 3.2.1.48 | cfk:CFRA_04450 or dco:SAMEA4475696_1400 or cfk:CFRA_02100 | -
maltose glucohydrolase | H2O + Maltose <=> 2 ALPHA-D-GLUCOSE | cytosol | 3.2.1.20 | dco:SAMEA4475696_1400 | -
Hexokinase | FRUCTOSE + ATP <=> ADP + H+ + 6-O-phosphonato-beta-D-fructofuranose | cytosol | 2.7.1.1, 2.7.1.4 | cax:CATYP_02035 | -
ATP:alpha-maltose 1-phosphotransferase | ATP + Maltose <=> 4-O-alpha-D-glucopyranosyl-1-O-phosphonato-alpha-D-glucopyranose + ADP + H+ | cytosol | 2.7.1.175 | pei:H9L10_08545 | -
UDP glucuronic epimerase | UDPglucuronate <=> UDPgalacturonate | cytosol | 5.1.3.6 | deo:CAY53_10930 | -
1,4-alpha-D-Glucan:orthophosphate alpha-D-glucosyltransferase | Amylose + Glucose-1-phosphate <=> Starch + Phosphate | cytosol | 2.4.1.1 | mick:B1A86_00005805 | -
beta-D-Glucose 1-phosphate 1,6-phosphomutase | beta-D-Glucose 1-phosphate <=> beta-D-Glucose 6-phosphate | cytosol | 5.4.2.6 | hyh:D3Y59_03925 | -

Genes: cgl:NCgl2553, sele:ADJ74_00890, cted:CTEST_11560, cax:CATYP_02035, cfk:CFRA_10135, mfol:DXT68_14260, noa:BKM31_32915, cfk:CFRA_04450, cfk:CFRA_02100, dco:SAMEA4475696_1400, cfk:CFRA_10145, mche:BB28_02750, amyy:YIM_17735, rter:IDM49_03585, rter:IDM49_03570, pei:H9L10_08545, deo:CAY53_10930, mick:B1A86_00005805, hyh:D3Y59_03925